Peptidoglycan biosynthesis in Weissella soli

Class: Cell wall biogenesis. Proteins placed by automatic annotation (unreviewed entries).

Member: D-alanine--D-alanine ligase (EC 6.3.2.4). Genes: ddl (DFP99_1003, A0A288Q5R3)
  2 D-alanine + ATP = D-alanyl-D-alanine + ADP + phosphate + H(+) [RHEA:11224]
Member: UDP-N-acetylmuramate dehydrogenase (EC 1.3.1.98). Genes: murB (DFP99_0769, A0A288QUI7)
  UDP-N-acetyl-alpha-D-muramate + NADP(+) = UDP-N-acetyl-3-O-(1-carboxyvinyl)-alpha-D-glucosamine + NADPH + H(+) [RHEA:12248]
Member: glutamate racemase (EC 5.1.1.3). Genes: murI (DFP99_0165, A0A288QVM4)
  L-glutamate = D-glutamate [RHEA:12813]
Member: UDP-N-acetylmuramoyl-L-alanine--D-glutamate ligase (EC 6.3.2.9). Genes: murD (DFP99_0106, A0A288Q851)
  UDP-N-acetyl-alpha-D-muramoyl-L-alanine + D-glutamate + ATP = UDP-N-acetyl-alpha-D-muramoyl-L-alanyl-D-glutamate + ADP + phosphate + H(+) [RHEA:16429]
Member: UDP-N-acetylglucosamine 1-carboxyvinyltransferase (EC 2.5.1.7). Genes: murA (DFP99_1231, A0A288Q719)
  phosphoenolpyruvate + UDP-N-acetyl-alpha-D-glucosamine = UDP-N-acetyl-3-O-(1-carboxyvinyl)-alpha-D-glucosamine + phosphate [RHEA:18681]
Member: phospho-N-acetylmuramoyl-pentapeptide-transferase (EC 2.7.8.13). Genes: mraY (DFP99_0105, A0A288QVG6)
  UDP-N-acetyl-alpha-D-muramoyl-L-alanyl-gamma-D-glutamyl-L-lysyl-D-alanyl-D-alanine + di-trans,octa-cis-undecaprenyl phosphate = Mur2Ac(oyl-L-Ala-gamma-D-Glu-L-Lys-D-Ala-D-Ala)-di-trans,octa-cis-undecaprenyl diphosphate + UMP [RHEA:21920]
Member: undecaprenyldiphospho-muramoylpentapeptide beta-N-acetylglucosaminyltransferase (EC 2.4.1.227). Genes: murG (DFP99_0107, A0A288Q694)
  Mur2Ac(oyl-L-Ala-gamma-D-Glu-L-Lys-D-Ala-D-Ala)-di-trans,octa-cis-undecaprenyl diphosphate + UDP-N-acetyl-alpha-D-glucosamine = beta-D-GlcNAc-(1->4)-Mur2Ac(oyl-L-Ala-gamma-D-Glu-L-Lys-D-Ala-D-Ala)-di-trans,octa-cis-undecaprenyl diphosphate + UDP + H(+) [RHEA:23192]
Member: UDP-N-acetylmuramate--L-alanine ligase (EC 6.3.2.8). Genes: murC (DFP99_0249, A0A288QM71)
  UDP-N-acetyl-alpha-D-muramate + L-alanine + ATP = UDP-N-acetyl-alpha-D-muramoyl-L-alanine + ADP + phosphate + H(+) [RHEA:23372]
Member: UDP-N-acetylmuramoyl-tripeptide--D-alanyl-D-alanine ligase (EC 6.3.2.10). Genes: murF (DFP99_1277, A0A288Q7F9)
  D-alanyl-D-alanine + UDP-N-acetyl-alpha-D-muramoyl-L-alanyl-gamma-D-glutamyl-meso-2,6-diaminopimelate + ATP = UDP-N-acetyl-alpha-D-muramoyl-L-alanyl-gamma-D-glutamyl-meso-2,6-diaminopimeloyl-D-alanyl-D-alanine + ADP + phosphate + H(+) [RHEA:28374]
  UDP-N-acetyl-alpha-D-muramoyl-L-alanyl-gamma-D-glutamyl-L-lysine + D-alanyl-D-alanine + ATP = UDP-N-acetyl-alpha-D-muramoyl-L-alanyl-gamma-D-glutamyl-L-lysyl-D-alanyl-D-alanine + ADP + phosphate + H(+) [RHEA:16085]
Member: lipid II isoglutaminyl synthase (glutamine-hydrolyzing) (EC 6.3.5.13); glutaminase (EC 3.5.1.2). Genes: gatD (DFP99_1242, A0A288Q701)
  beta-D-GlcNAc-(1->4)-Mur2Ac(oyl-L-Ala-gamma-D-Glu-L-Lys-D-Ala-D-Ala)-di-trans,octa-cis-undecaprenyl diphosphate + L-glutamine + ATP + H2O = beta-D-GlcNAc-(1->4)-Mur2Ac(oyl-L-Ala-D-isoglutaminyl-L-Lys-D-Ala-D-Ala)-di-trans,octa-cis-undecaprenyl diphosphate + L-glutamate + ADP + phosphate + H(+) [RHEA:57928]
  L-glutamine + H2O = L-glutamate + NH4(+) [RHEA:15889]
Member: lipid II isoglutaminyl synthase (glutamine-hydrolyzing) (EC 6.3.5.13). Genes: murT (DFP99_1241, A0A288QAE3)
  beta-D-GlcNAc-(1->4)-Mur2Ac(oyl-L-Ala-gamma-D-Glu-L-Lys-D-Ala-D-Ala)-di-trans,octa-cis-undecaprenyl diphosphate + L-glutamine + ATP + H2O = beta-D-GlcNAc-(1->4)-Mur2Ac(oyl-L-Ala-D-isoglutaminyl-L-Lys-D-Ala-D-Ala)-di-trans,octa-cis-undecaprenyl diphosphate + L-glutamate + ADP + phosphate + H(+) [RHEA:57928]
  beta-D-GlcNAc-(1->4)-Mur2Ac(oyl-L-Ala-gamma-D-Glu-L-Lys-D-Ala-D-Ala)-di-trans,octa-cis-undecaprenyl diphosphate + ATP = beta-D-GlcNAc-(1->4)-Mur2Ac(oyl-L-Ala-gamma-D-O-P-Glu-L-Lys-D-Ala-D-Ala)-di-trans,octa-cis-undecaprenyl diphosphate + ADP [RHEA:59488]
  beta-D-GlcNAc-(1->4)-Mur2Ac(oyl-L-Ala-gamma-D-O-P-Glu-L-Lys-D-Ala-D-Ala)-di-trans,octa-cis-undecaprenyl diphosphate + NH4(+) = beta-D-GlcNAc-(1->4)-Mur2Ac(oyl-L-Ala-D-isoglutaminyl-L-Lys-D-Ala-D-Ala)-di-trans,octa-cis-undecaprenyl diphosphate + phosphate + H(+) [RHEA:57932]
Other members. Genes: murE (DFP99_0170, A0A288QT23)
